Organism: Brugia malayi. Proteins placed by automatic annotation (unreviewed entries).

Member. Genes: Bm4607 (A0A4E9FH84)
  UDP-alpha-D-xylose + an N-acylsphing-4-enine = a beta-D-xylosyl-(1<->1')-N-acylsphing-4-enine + UDP + H(+) [RHEA:70243]
  N-(9Z-octadecenoyl)-sphing-4-enine + UDP-alpha-D-xylose = beta-D-xylosyl-(1<->1')-N-(9Z-octadecenoyl)-sphing-4-enine + UDP + H(+) [RHEA:70247]
Other members. Genes: Bm1_06625 (A0A4E9EXP6), Bm4607 (A0A4E9FBA2)

Pathway: sphingolipid metabolism (lipid metabolism) in Brugia malayi.
